Non-phosphorylated Entner-Doudoroff pathway in Vermiphilus pyriformis

Genome GCA_022559525.1 (Other_Bacteria); 1 of 11 orthologous groups present.

- Gdh, Glucose 1-dehydrogenase (COG1063; EC 1.1.1.47): KG892_02175 (UNE35806.1, 398 aa)
Not found in this genome: Gld (COG2303), Gnl (COG3386), GntK (COG3265), GntF (COG1070), Gad (COG4948), CutA (COG1529), CutB (COG1319), CutC (COG2080), GckA (COG2379), GarK (COG1929)
